Organism: Triticum aestivum
Source: MapMan bin assignment (PLAZA 5.0)

Genes assigned to this bin (16):
LOC123044045 LOC123045244 LOC123051923 LOC123053078 LOC123102150 LOC123102379 LOC123105039 LOC123110284 LOC123110558 LOC123113334 LOC123119329 LOC123119569 LOC123122847 LOC123128973 LOC123187802 LOC123188986

MapMan bin: Cytoskeleton organisation > microtubular network > Kinesin microtubule-based motor protein activities > motor protein (Kinesin-12)
Identifier: 20.1.3.10
Parent bin: Cytoskeleton organisation > microtubular network > Kinesin microtubule-based motor protein activities
